# Solute transport > carrier-mediated transport > ZIP family > metal cation transporter (ZTP)

Organism: Triticum turgidum
Source: MapMan bin assignment (PLAZA 5.0)

Genes assigned to this bin (4):
TRITD6Av1G061990, TRITD6Bv1G073750, TRITD7Av1G181890, TRITD7Bv1G142690

Identifier: 24.2.11.4
Parent bin: Solute transport > carrier-mediated transport > ZIP family
